MapMan bin: Cell wall organisation > Casparian strip formation > lignin polymerization scaffold protein (CASP)
Species: Aegilops tauschii
Database: MapMan bin assignment (PLAZA 5.0)
Identifier: 21.10.3
Parent bin: Cell wall organisation > Casparian strip formation

Genes assigned to this bin (1):
- AET7Gv20815600
